Glycolysis / Gluconeogenesis - Campylobacter hominis
KEGG pathway cha00010
Organism: Campylobacter hominis (Prokaryotes > Bacteria > Campylobacterota > Campylobacter)
Derived from the reference map by orthology, which does not show that the pathway is active here.
Class: Metabolism > Carbohydrate metabolism

Gluconeogenesis, oxaloacetate => fructose-6P (module M00003, complete in this genome):
(1) Oxaloacetate => Phosphoenolpyruvate. ATP + Oxaloacetate <=> ADP + Phosphoenolpyruvate + CO2 (R00341, EC 4.1.1.49). Catalysed by phosphoenolpyruvate carboxykinase (ATP): pckA (CHAB381_1486).
(2) Phosphoenolpyruvate <=> 2-Phospho-D-glycerate. 2-Phospho-D-glycerate <=> Phosphoenolpyruvate + H2O (R00658, EC 4.2.1.11). Catalysed by enolase 1/2/3: eno (CHAB381_1786).
(3) 2-Phospho-D-glycerate <=> 3-Phospho-D-glycerate (R01518, EC 5.4.2.12). Catalysed by 2,3-bisphosphoglycerate-independent phosphoglycerate mutase: gpmI (CHAB381_1593).
(4) 3-Phospho-D-glycerate <=> 3-Phospho-D-glyceroyl phosphate. ATP + 3-Phospho-D-glycerate <=> ADP + 3-Phospho-D-glyceroyl phosphate (R01512, EC 2.7.2.3). Catalysed by phosphoglycerate kinase: pgk (CHAB381_0778).
(5) 3-Phospho-D-glyceroyl phosphate <=> D-Glyceraldehyde 3-phosphate. D-Glyceraldehyde 3-phosphate + Orthophosphate + NAD+ <=> 3-Phospho-D-glyceroyl phosphate + NADH + H+ (R01061, EC 1.2.1.12). Catalysed by glyceraldehyde 3-phosphate dehydrogenase (phosphorylating): gap (CHAB381_0777).
(6) D-Glyceraldehyde 3-phosphate <=> Glycerone phosphate (R01015, EC 5.3.1.1). Catalysed by triosephosphate isomerase (TIM): tpiA (CHAB381_0779).
(7) Glycerone phosphate + D-Glyceraldehyde 3-phosphate <=> D-Fructose 1,6-bisphosphate. D-Fructose 1,6-bisphosphate <=> Glycerone phosphate + D-Glyceraldehyde 3-phosphate (R01068, EC 4.1.2.13). Catalysed by fructose-bisphosphate aldolase, class II: fbaA (CHAB381_1220).
(8) D-Fructose 1,6-bisphosphate => D-Fructose 6-phosphate. D-Fructose 1,6-bisphosphate + H2O <=> D-Fructose 6-phosphate + Orthophosphate (R00762, EC 3.1.3.11). Catalysed by fructose-1,6-bisphosphatase I: fbp (CHAB381_0729).

Glycolysis (Embden-Meyerhof pathway), glucose => pyruvate (module M00001, partly present):
(1) alpha-D-Glucose => alpha-D-Glucose 6-phosphate. Reaction R01786 or R02189 or R09085. No gene is listed for this step.
(2) alpha-D-Glucose 6-phosphate <=> D-Fructose 6-phosphate (R13199, EC 5.3.1.9). Catalysed by glucose-6-phosphate isomerase: pgi (CHAB381_0522).
(3) D-Fructose 6-phosphate => D-Fructose 1,6-bisphosphate. Reaction R00756 or R05805. No gene is listed for this step.
(4) D-Fructose 1,6-bisphosphate <=> Glycerone phosphate + D-Glyceraldehyde 3-phosphate. Reaction R01068 (fbaA), as in step 7 of module M00003.
(5) Glycerone phosphate <=> D-Glyceraldehyde 3-phosphate. Reaction R01015 (tpiA), as in step 6 of module M00003.
(6) D-Glyceraldehyde 3-phosphate <=> 3-Phospho-D-glyceroyl phosphate. Reaction R01061 (gap), as in step 5 of module M00003.
(7) 3-Phospho-D-glyceroyl phosphate <=> 3-Phospho-D-glycerate. Reaction R01512 (pgk), as in step 4 of module M00003.
(8) 3-Phospho-D-glycerate <=> 2-Phospho-D-glycerate. Reaction R01518 (gpmI), as in step 3 of module M00003.
(9) 2-Phospho-D-glycerate <=> Phosphoenolpyruvate. Reaction R00658 (eno), as in step 2 of module M00003.
(10) Phosphoenolpyruvate => Pyruvate. ATP + Pyruvate <=> ADP + Phosphoenolpyruvate (R00200, EC 2.7.1.40). Catalysed by pyruvate kinase: pyk (CHAB381_1635).

Further reactions:
  Pyruvate <=> Acetyl-CoA. 2 Reduced ferredoxin + Acetyl-CoA + CO2 + 2 H+ <=> 2 Oxidized ferredoxin + Pyruvate + CoA (R01196, EC 1.2.7.1, 1.2.7.11). Catalysed by 2-oxoglutarate/2-oxoacid ferredoxin oxidoreductase subunit alpha: CHAB381_1140; 2-oxoglutarate/2-oxoacid ferredoxin oxidoreductase subunit beta: CHAB381_1141; pyruvate-ferredoxin/flavodoxin oxidoreductase: nifJ (CHAB381_1601).
  alpha-D-Glucose 6-phosphate <=> beta-D-Glucose 6-phosphate (R02739, EC 5.3.1.9). Catalysed by glucose-6-phosphate isomerase: pgi.
  alpha-D-Glucose 6-phosphate <=> beta-D-Fructose 6-phosphate (R02740, EC 5.3.1.9). Catalysed by glucose-6-phosphate isomerase: pgi.
  Acetaldehyde <=> Acetate. Acetaldehyde + NAD+ + H2O <=> Acetate + NADH + H+ (R00710, EC 1.2.1.3). Catalysed by aldehyde dehydrogenase (NAD+): CHAB381_1759.
  D-Glucose 1-phosphate <=> alpha-D-Glucose 6-phosphate (R00959, EC 5.4.2.2). Catalysed by phosphomannomutase / phosphoglucomutase: CHAB381_0418.

Modules complete in this genome:
  Glycolysis, core module involving three-carbon compounds (M00002)
  Gluconeogenesis, oxaloacetate => fructose-6P (M00003)
  Pyruvate oxidation, pyruvate => acetyl-CoA (M00307)
